Organism: Streptomyces luteolifulvus. Proteins placed by automatic annotation (unreviewed entries).

Member: galactokinase (EC 2.7.1.6). Genes: galK (F7R91_23925, A0A6H9UVB6)
  alpha-D-galactose + ATP = alpha-D-galactose 1-phosphate + ADP + H(+) [RHEA:13553]
Member: UDP-glucose--hexose-1-phosphate uridylyltransferase (EC 2.7.7.12). Genes: galT (F7R91_23935, A0A6H9UXY5)
  alpha-D-galactose 1-phosphate + UDP-alpha-D-glucose = alpha-D-glucose 1-phosphate + UDP-alpha-D-galactose [RHEA:13989]
Member: UDP-glucose 4-epimerase (EC 5.1.3.2). Genes: galE (F7R91_31220, A0A6H9URX0), galE (F7R91_23930, A0A6H9UWN0), galE (F7R91_20345, A0A6H9UYF5), galE (F7R91_13765, A0A6H9V175)
  UDP-alpha-D-glucose = UDP-alpha-D-galactose [RHEA:22168]

Pathway: galactose metabolism (carbohydrate metabolism) in Streptomyces luteolifulvus.
